UDP-alpha-D-glucuronate biosynthesis in Ochrobactrum soli

Class: Nucleotide-sugar biosynthesis. Proteins placed by automatic annotation (unreviewed entries).

Sub-pathway: UDP-alpha-D-glucuronate from UDP-alpha-D-glucose
Step 1 of 1: UDP-glucose 6-dehydrogenase (EC 1.1.1.22). Genes: HKX02_13390 (A0A849KUM9), HKX02_08935 (A0A849KX70)
  UDP-alpha-D-glucose + 2 NAD(+) + H2O = UDP-alpha-D-glucuronate + 2 NADH + 3 H(+) [RHEA:23596]
